Phosphatidylglycerol biosynthesis in Jeotgalibacillus salarius

Class: Phospholipid metabolism. Proteins placed by automatic annotation (unreviewed entries).

Sub-pathway: phosphatidylglycerol from CDP-diacylglycerol
Step 1 of 2: CDP-diacylglycerol--glycerol-3-phosphate 1-phosphatidyltransferase (EC 2.7.8.5). Genes: pgsA (E2626_03195, A0A4Y8LJR7)
  a CDP-1,2-diacyl-sn-glycerol + sn-glycerol 3-phosphate = a 1,2-diacyl-sn-glycero-3-phospho-(1'-sn-glycero-3'-phosphate) + CMP + H(+) [RHEA:12593]
